Regulon: LOC_Os03g51690 targets (part 3 of 10)
Species: Oryza sativa Japonica Group
Database: PlantRegMap

Genes with the motif in their promoter, continued:
LOC_Os02g07160, LOC_Os07g10200, LOC_Os02g51640, LOC_Os04g35970, LOC_Os02g09630, LOC_Os03g24470, LOC_Os11g35800, LOC_Os02g33335, LOC_Os07g22620, LOC_Os06g34940, LOC_Os10g20700, LOC_Os02g06810, LOC_Os01g16730, LOC_Os01g01070, LOC_Os02g27350, LOC_Os10g31950, LOC_Os02g52780, LOC_Os02g05020, LOC_Os12g09690, LOC_Os02g32870, LOC_Os02g35150, LOC_Os04g53370, LOC_Os12g27994, LOC_Os07g35620, LOC_Os02g44090,
LOC_Os02g17880, LOC_Os02g57800, LOC_Os05g18070, LOC_Os02g29880, LOC_Os04g33350, LOC_Os04g35530, LOC_Os05g24650, LOC_Os04g12770, LOC_Os04g40060, LOC_Os03g50760, LOC_Os09g24910, LOC_Os01g61090, LOC_Os12g32630, LOC_Os08g39900, LOC_Os02g56880, LOC_Os02g18620, LOC_Os11g38870, LOC_Os03g43360, LOC_Os09g12730, LOC_Os02g56010, LOC_Os10g33300, LOC_Os03g07800, LOC_Os05g31360, LOC_Os01g18270, LOC_Os03g49050,
LOC_Os03g62300, LOC_Os09g32640, LOC_Os12g32499, LOC_Os02g11850, LOC_Os07g47910, LOC_Os07g43190, LOC_Os10g18220, LOC_Os01g54820, LOC_Os03g35350, LOC_Os07g11560, LOC_Os06g37510, LOC_Os09g35910, LOC_Os06g02510, LOC_Os09g30458, LOC_Os02g36330, LOC_Os09g03500, LOC_Os12g32910, LOC_Os07g46560, LOC_Os03g56330, LOC_Os05g40410, LOC_Os02g10640, LOC_Os12g43900, LOC_Os01g69030, LOC_Os10g08980, LOC_Os04g41920,
LOC_Os03g40780, LOC_Os08g23330, LOC_Os06g40770, LOC_Os06g19380, LOC_Os07g30230, LOC_Os12g02420, LOC_Os03g57460, LOC_Os10g14011, LOC_Os12g23530, LOC_Os03g05140, LOC_Os11g31430, LOC_Os06g05770, LOC_Os03g56820, LOC_Os01g37220, LOC_Os01g04190, LOC_Os05g34070, LOC_Os03g13700, LOC_Os04g25140, LOC_Os02g46040, LOC_Os11g13500, LOC_Os10g23120, LOC_Os03g21540, LOC_Os09g05110, LOC_Os08g23590, LOC_Os01g05630,
LOC_Os04g11270, LOC_Os02g12260, LOC_Os01g42630, LOC_Os06g42300, LOC_Os01g11690, LOC_Os01g42210, ChrSy.fgenesh.gene.71, LOC_Os12g14180, LOC_Os06g06750, LOC_Os04g32004, LOC_Os10g32470, LOC_Os04g37690, LOC_Os11g03890, LOC_Os05g42380, LOC_Os03g18800, LOC_Os04g45030, LOC_Os06g14670, LOC_Os04g40900, LOC_Os09g29870, LOC_Os07g29310, LOC_Os09g27670, LOC_Os02g40680, LOC_Os03g12790, LOC_Os05g43490, LOC_Os06g39890,
LOC_Os03g58630, LOC_Os06g36250, LOC_Os04g46170, LOC_Os01g42510, LOC_Os12g09470, LOC_Os11g44240, LOC_Os03g19010, LOC_Os10g37770, LOC_Os01g07920, LOC_Os03g01920, LOC_Os08g33750, LOC_Os09g32976, LOC_Os01g50670, LOC_Os02g42920, LOC_Os02g04030, NCL1, LOC_Os06g38970, LOC_Os12g34830, LOC_Os11g23850, LOC_Os11g42450, LOC_Os01g16220, LOC_Os11g05680, LOC_Os03g43779, LOC_Os06g21820, LOC_Os02g26910,
LOC_Os02g46400, LOC_Os02g38690, LOC_Os01g46850, LOC_Os03g10450, LOC_Os10g38314, LOC_Os11g03080, LOC_Os07g41580, LOC_Os04g21660, LOC_Os08g45270, LOC_Os11g37900, LOC_Os10g13310, LOC_Os07g10820, LOC_Os11g07890, LOC_Os03g07870, LOC_Os10g34270, LOC_Os01g24470, LOC_Os11g38980, LOC_Os10g06230, LOC_Os12g01760, LOC_Os02g01080, LOC_Os06g15970, LOC_Os02g02070, LOC_Os02g10290, LOC_Os05g06830, LOC_Os03g62730,
LOC_Os06g37570, LOC_Os12g27500, LOC_Os12g10190, LOC_Os04g02820, LOC_Os06g05220, LOC_Os03g14990, LOC_Os11g30220, LOC_Os12g14510, LOC_Os03g43020, LOC_Os04g48730, LOC_Os07g05740, LOC_Os07g48280, LOC_Os07g22890, LOC_Os01g63910, LOC_Os01g08940, LOC_Os11g09740, LOC_Os05g12020, LOC_Os05g35700, LOC_Os01g47760, LOC_Os10g34730, LOC_Os10g36430, LOC_Os11g32320, LOC_Os09g28340, LOC_Os07g12650, LOC_Os12g07990,
LOC_Os05g11180, LOC_Os07g26380, LOC_Os02g07980, LOC_Os01g68090, LOC_Os09g20180, LOC_Os05g37110, LOC_Os08g01660, LOC_Os06g29300, LOC_Os05g34530, LOC_Os09g22000, LOC_Os07g46730, LOC_Os01g64870, LOC_Os01g10290, LOC_Os02g28700, LOC_Os02g42550, LOC_Os05g05120, LOC_Os07g37660, LOC_Os08g06770, LOC_Os07g19340, LOC_Os10g24100, LOC_Os02g04850, LOC_Os10g30600, LOC_Os05g14660, LOC_Os08g37595, LOC_Os03g27380,
LOC_Os11g16430, LOC_Os05g11000, LOC_Os08g44510, LOC_Os02g53230, LOC_Os08g03840, LOC_Os01g70010, LOC_Os02g21230, LOC_Os01g16354, LOC_Os04g22400, LOC_Os02g10490, LOC_Os09g31200, LOC_Os05g02050, LOC_Os03g51660, LOC_Os06g11980, LOC_Os11g39870, LOC_Os02g05850, LOC_Os03g29584, LOC_Os01g35850, LOC_Os05g37610, LOC_Os01g12000, LOC_Os07g05000, LOC_Os02g24010, LOC_Os10g09260, LOC_Os02g03860, LOC_Os06g01750,
LOC_Os11g09375, LOC_Os06g41600, LOC_Os05g50170, LOC_Os07g40750, LOC_Os04g42530, LOC_Os04g08120, LOC_Os06g30300, LOC_Os11g02830, LOC_Os04g23990, LOC_Os07g07890, LOC_Os01g47480, LOC_Os10g11954, LOC_Os03g06490, LOC_Os05g11005, LOC_Os12g12260, LOC_Os01g69090, LOC_Os03g48600, LOC_Os04g34976, LOC_Os12g22670, LOC_Os03g25170, LOC_Os05g09640, LOC_Os01g59410, LOC_Os12g02870, LOC_Os07g31270, LOC_Os02g07300,
LOC_Os07g46300, LOC_Os11g31570, LOC_Os04g05370, LOC_Os08g31980, LOC_Os07g47570, LOC_Os03g07840, LOC_Os03g12700, LOC_Os12g41770, LOC_Os12g37400, LOC_Os02g18310, LOC_Os11g42340, LOC_Os01g68810, LOC_Os09g19136, LOC_Os06g39880, LOC_Os01g42770, LOC_Os03g01420, LOC_Os10g13940, LOC_Os04g28860, LOC_Os06g17130, LOC_Os10g15030, LOC_Os08g15600, LOC_Os01g39150, LOC_Os09g21230, LOC_Os11g10280, LOC_Os10g15370,
LOC_Os02g09810, LOC_Os01g12464, LOC_Os03g20350, LOC_Os06g15490, LOC_Os10g06600, LOC_Os04g23200, LOC_Os04g36740, LOC_Os03g57750, LOC_Os07g08160, LOC_Os08g39390, LOC_Os08g10250, LOC_Os03g37760, LOC_Os06g09110, LOC_Os09g27135, LOC_Os11g04050, LOC_Os04g36810, LOC_Os08g33170, LOC_Os02g10310, LOC_Os10g21500, LOC_Os04g18230, LOC_Os05g41270, LOC_Os03g07510, LOC_Os10g20690, LOC_Os01g60780, LOC_Os10g02270,
LOC_Os04g38950, LOC_Os03g55776, LOC_Os03g19650, LOC_Os05g20090, LOC_Os04g41120, LOC_Os01g67970, LOC_Os08g22604, LOC_Os08g06700, LOC_Os02g17520, LOC_Os07g39370, LOC_Os01g25640, LOC_Os01g51450, LOC_Os11g39630, LOC_Os03g13830, LOC_Os02g04070, LOC_Os11g04730, LOC_Os11g24590, LOC_Os09g09600, LOC_Os01g55240, LOC_Os11g38670, LOC_Os07g34560, LOC_Os03g53230, LOC_Os02g20500, LOC_Os03g03850, LOC_Os02g36290,
LOC_Os05g28300, LOC_Os01g27140, LOC_Os07g34330, LOC_Os02g13304, LOC_Os06g02820, LOC_Os05g11700, LOC_Os05g31380, LOC_Os09g23200, LOC_Os11g30140, LOC_Os06g13999, LOC_Os03g48840, LOC_Os05g44270, LOC_Os02g02390, LOC_Os01g71210, LOC_Os01g08690, LOC_Os04g27810, LOC_Os08g45040, LOC_Os12g37780, LOC_Os12g17230, LOC_Os08g04780, LOC_Os02g09230, LOC_Os02g45610, LOC_Os02g30370, LOC_Os08g33440, LOC_Os11g05540,
LOC_Os11g20280, LOC_Os06g36400, LOC_Os04g17680, LOC_Os12g22050, LOC_Os08g41370, LOC_Os03g51520, LOC_Os02g48800, LOC_Os10g28820, LOC_Os09g27850, LOC_Os05g07620, FEN1A, LOC_Os04g50160, LOC_Os03g25314, LOC_Os03g46870, LOC_Os06g02410, LOC_Os01g51280, LOC_Os01g36810, LOC_Os03g01530, LOC_Os02g19740, LOC_Os04g37660, LOC_Os07g34470, LOC_Os02g53490, LOC_Os11g14120, LOC_Os01g41540, LOC_Os01g18400,
LOC_Os04g30790, LOC_Os12g13140, LOC_Os08g25510, LOC_Os05g41210, LOC_Os06g43640, LOC_Os04g37930, LOC_Os03g21964, LOC_Os05g10710, LOC_Os01g03170, LOC_Os08g14840, LOC_Os01g61810, LOC_Os02g06400, LOC_Os05g36994, LOC_Os03g63140, LOC_Os01g14410, LOC_Os07g15800, LOC_Os03g50644, LOC_Os02g28930, LOC_Os01g22150, LOC_Os06g23180, LOC_Os02g33190, LOC_Os10g37604, LOC_Os12g26300, LOC_Os04g41570, LOC_Os01g40030,
LOC_Os12g39640, LOC_Os06g17870, LOC_Os03g05580, LOC_Os08g39560, LOC_Os03g55180, LOC_Os01g50220, LOC_Os03g61240, LOC_Os07g06240, LOC_Os09g34910, LOC_Os05g12610, LOC_Os03g48380, LOC_Os09g12680, LOC_Os02g51410, LOC_Os01g17380, LOC_Os11g40560, LOC_Os02g08000, LOC_Os08g25700, LOC_Os05g44330, LOC_Os08g09715, LOC_Os01g51170, LOC_Os07g36465, LOC_Os06g23580, LOC_Os03g29760, LOC_Os01g52820, LOC_Os07g47290,
LOC_Os06g30440, LOC_Os12g17730, LOC_Os03g14205, LOC_Os12g03822, LOC_Os02g27490, LOC_Os12g05740, LOC_Os09g15420, LOC_Os05g15650, LOC_Os12g28720, LOC_Os05g45310, LOC_Os03g24180, LOC_Os05g14360, LOC_Os01g63770, LOC_Os07g32406, LOC_Os03g15470, LOC_Os06g45330, LOC_Os10g29495, LOC_Os03g63430, ChrSy.fgenesh.gene.8, LOC_Os08g40750, LOC_Os04g46800, LOC_Os03g47210, LOC_Os01g55590, LOC_Os03g07050, LOC_Os03g59160,
LOC_Os01g21750, LOC_Os11g32080, LOC_Os01g53440, LOC_Os07g08550, LOC_Os01g18480, LOC_Os07g44950, LOC_Os03g40300, LOC_Os01g02060, LOC_Os03g64010, LOC_Os03g13780, LOC_Os10g06670, LOC_Os06g04370, LOC_Os03g60550, LOC_Os03g25910, LOC_Os10g10434, LOC_Os01g19640, LOC_Os05g44400, LOC_Os11g18600, LOC_Os04g29730, LOC_Os07g40974, LOC_Os04g25950, LOC_Os11g04010, LOC_Os03g05710, LOC_Os01g09830, LOC_Os01g36670,
LOC_Os09g14370, LOC_Os10g28510, LOC_Os04g57350, LOC_Os04g45060, LOC_Os11g35830, LOC_Os04g25880, LOC_Os01g52980, LOC_Os04g57790, LOC_Os05g50530, LOC_Os02g26570, LOC_Os10g37660, LOC_Os06g08560, LOC_Os03g53550, LOC_Os10g01730, LOC_Os09g28860, LOC_Os11g47960, LOC_Os03g55810, LOC_Os06g31920, LOC_Os02g17534, LOC_Os08g15430, LOC_Os09g29170, LOC_Os03g45410, LOC_Os02g14330, LOC_Os04g01030, LOC_Os08g39930,
LOC_Os03g25830, LOC_Os03g03260, LOC_Os03g52080, LOC_Os04g33280, LOC_Os02g31080, LOC_Os09g17010, LOC_Os11g35520, LOC_Os06g15060, LOC_Os12g35760, LOC_Os07g15050, LOC_Os06g39690, LOC_Os05g42300, LOC_Os01g29590, LOC_Os10g38850, LOC_Os02g41810, LOC_Os08g43654, LOC_Os01g47630, LOC_Os06g10320, LOC_Os09g25810, LOC_Os08g01230, LOC_Os04g43790, LOC_Os03g58764, LOC_Os12g35080, LOC_Os07g44800, LOC_Os05g18560,
LOC_Os10g35760, LOC_Os10g35320, LOC_Os11g29230, LOC_Os04g45170, LOC_Os05g25060, LOC_Os04g13460, LOC_Os03g31070, LOC_Os09g06870, LOC_Os09g27740, LOC_Os02g10680, LOC_Os01g19450, LOC_Os11g06340, LOC_Os01g15650, LOC_Os07g15950, LOC_Os01g06450, LOC_Os12g09700, LOC_Os03g43080, LOC_Os04g58890, LOC_Os12g16970, LOC_Os10g24880, LOC_Os05g19540, LOC_Os11g14390, LOC_Os09g38104, LOC_Os06g33140, LOC_Os09g21780,
LOC_Os03g20550, LOC_Os01g21590, LOC_Os02g39700, LOC_Os06g42150, LOC_Os12g14580, LOC_Os07g40000, LOC_Os02g46870, LOC_Os08g41400, LOC_Os07g20260, LOC_Os04g41110, LOC_Os03g47350, LOC_Os03g04420, LOC_Os09g13100, LOC_Os03g41200, LOC_Os01g53079, LOC_Os08g13890, LOC_Os03g13940, LOC_Os07g31500, LOC_Os10g04570, LOC_Os01g18640, LOC_Os08g44470, LOC_Os04g49194, LOC_Os03g37140, LOC_Os12g05190, LOC_Os06g49510,
LOC_Os05g24654, LOC_Os09g18560, LOC_Os03g40610, LOC_Os02g50570, LOC_Os01g15320, LOC_Os01g22640, LOC_Os12g01940, LOC_Os01g50320, LOC_Os09g28810, LOC_Os04g07750, LOC_Os03g46052, LOC_Os05g37020, LOC_Os04g31971, LOC_Os04g16745, LOC_Os10g26220, LOC_Os11g28340, LOC_Os06g37180, LOC_Os08g10304, LOC_Os02g15830, LOC_Os01g33510, LOC_Os12g40550, LOC_Os06g04770, LOC_Os12g01990, LOC_Os01g38280, LOC_Os02g55570,
LOC_Os03g10750, LOC_Os09g28390, LOC_Os11g08480, LOC_Os08g17410, LOC_Os06g09080, LOC_Os02g24210, LOC_Os09g22490, LOC_Os05g26630, LOC_Os01g59660, LOC_Os10g19892, LOC_Os10g32570, LOC_Os12g06020, LOC_Os01g34230, LOC_Os07g38300, LOC_Os08g40590, LOC_Os03g44580, LOC_Os02g45490, LOC_Os11g05800, LOC_Os01g49160, LOC_Os11g09830, LOC_Os08g44610, LOC_Os08g35860, LOC_Os01g71310, LOC_Os09g24730, LOC_Os03g31290,
LOC_Os11g39430, LOC_Os09g39570, LOC_Os10g06320, LOC_Os06g44980, LOC_Os03g12340, LOC_Os06g19620, LOC_Os04g04420, LOC_Os04g54380, LOC_Os10g33310, LOC_Os11g07840, LOC_Os05g43910, LOC_Os06g08920, LOC_Os03g24680, LOC_Os01g38880, LOC_Os03g01014, LOC_Os05g34660, LOC_Os01g23900, LOC_Os03g39602, LOC_Os04g08400, LOC_Os05g03820, LOC_Os06g38360, LOC_Os11g06780, LOC_Os07g28530, LOC_Os02g01760, LOC_Os12g17470,
LOC_Os07g15430, LOC_Os07g08440, LOC_Os07g46570, LOC_Os11g18320, LOC_Os02g38490, LOC_Os01g20070, LOC_Os01g01730, LOC_Os01g19320, LOC_Os12g27060, LOC_Os06g35740, LOC_Os09g26660, LOC_Os11g32369, LOC_Os01g09370, LOC_Os02g05420, LOC_Os05g45320, LOC_Os11g20060, LOC_Os05g09700, LOC_Os08g36090, LOC_Os05g00994, LOC_Os03g20110, LOC_Os02g16480, LOC_Os01g73270, LOC_Os03g30200, LOC_Os10g37730, LOC_Os03g48040,
LOC_Os01g06490, LOC_Os05g09708, LOC_Os02g57050, LOC_Os10g19310, LOC_Os01g65810, LOC_Os03g10050, LOC_Os02g47850, LOC_Os09g19840, LOC_Os05g05580, LOC_Os06g47060, LOC_Os04g39420, LOC_Os09g06810, LOC_Os07g18720, LOC_Os02g27360, LOC_Os11g13580, LOC_Os12g27560, LOC_Os04g12550, LOC_Os04g34280, LOC_Os01g60110, LOC_Os10g26630, LOC_Os05g45520, LOC_Os05g47810, LOC_Os04g31470, LOC_Os01g03250, LOC_Os04g52590,
LOC_Os05g30870, LOC_Os01g43220, LOC_Os01g33940, LOC_Os02g45140, LOC_Os03g21220, LOC_Os04g44820, LOC_Os11g44880, LOC_Os03g59110, LOC_Os03g21759, PHT4;4, LOC_Os08g43040, LOC_Os07g29290, LOC_Os04g33680, LOC_Os08g39650, LOC_Os12g21760, LOC_Os08g38370, LOC_Os03g58140, LOC_Os06g41440, LOC_Os02g20350, LOC_Os12g13120, LOC_Os01g11750, LOC_Os01g64230, LOC_Os11g09120, LOC_Os05g43920, LOC_Os03g30530,
LOC_Os07g36430, LOC_Os08g42640, LOC_Os12g16450, LOC_Os01g39080, LOC_Os03g38210, LOC_Os11g14060, LOC_Os01g14320, LOC_Os09g24970, LOC_Os03g09220, LOC_Os01g18360, LOC_Os06g47130, LOC_Os11g08330, LOC_Os05g28260, LOC_Os09g39440, LOC_Os03g52120, LOC_Os02g02290, LOC_Os07g46390, LOC_Os11g48020, LOC_Os12g17930, LOC_Os01g08160, LOC_Os06g40830, LOC_Os03g39407, LOC_Os09g02690, LOC_Os05g29010, LOC_Os08g40310,
LOC_Os05g35480, LOC_Os06g35990, LOC_Os08g14050, LOC_Os03g21520, LOC_Os05g25520, LOC_Os05g15610, LOC_Os07g38270, LOC_Os09g37280, LOC_Os11g14810, LOC_Os01g48060, LOC_Os09g09430, LOC_Os01g74490, LOC_Os02g43960, LOC_Os09g23050, LOC_Os10g07538, LOC_Os02g34680, LOC_Os08g25530, LOC_Os12g13680, LOC_Os03g56980, LOC_Os01g43610, LOC_Os03g33590, LOC_Os10g16990, LOC_Os02g19080, LOC_Os06g38594, LOC_Os12g34220,
LOC_Os09g20870, LOC_Os02g45690, LOC_Os12g20410, LOC_Os01g47210, LOC_Os10g42066, LOC_Os02g33610, LOC_Os06g03165, LOC_Os05g42200, LOC_Os12g36320, LOC_Os09g32250, LOC_Os04g43120, LOC_Os12g24900, LOC_Os05g42990, LOC_Os02g06430, LOC_Os09g35570, LOC_Os11g05300, LOC_Os04g57440, LOC_Os10g16790, LOC_Os03g38970, LOC_Os07g24230, LOC_Os12g39010, LOC_Os04g29590, LOC_Os11g01400, LOC_Os11g23080, LOC_Os08g34800,
LOC_Os01g49950, LOC_Os07g40390, LOC_Os12g05340, LOC_Os02g33560, LOC_Os01g35860, LOC_Os07g23100, LOC_Os06g02360, LOC_Os05g02580, LOC_Os07g32940, LOC_Os07g30830, LOC_Os07g38160, LOC_Os08g04890, LOC_Os06g20470, LOC_Os03g23860, LOC_Os05g38290, LOC_Os03g20670, LOC_Os12g06860, LOC_Os07g43440, LOC_Os11g25070, LOC_Os01g04010, LOC_Os01g05260, LOC_Os04g31240, LOC_Os03g51960, LOC_Os05g44650, LOC_Os09g39080,
LOC_Os09g39250, LOC_Os01g46020, LOC_Os05g40180, LOC_Os06g25250, LOC_Os04g56309, LOC_Os05g06790, LOC_Os02g38730, LOC_Os07g33540, LOC_Os03g38650, LOC_Os05g49590, LOC_Os01g42660, LOC_Os02g11790, LOC_Os09g07960, LOC_Os04g42140, LOC_Os03g35849, LOC_Os12g40450, LOC_Os03g52340, LOC_Os07g22340, LOC_Os12g13370, LOC_Os08g19960, LOC_Os02g20970, LOC_Os04g51630, LOC_Os09g03450, LOC_Os09g32968, LOC_Os10g01500,
LOC_Os05g44100, LOC_Os01g46270, LOC_Os11g39240, LOC_Os07g47380, LOC_Os04g52725, LOC_Os07g10040, LOC_Os08g33700, LOC_Os10g27310, LOC_Os05g40620, LOC_Os08g08540, LOC_Os12g38860, LOC_Os03g06940, LOC_Os02g51660, LOC_Os02g26330, LOC_Os12g21930, LOC_Os12g01260, LOC_Os02g47760, LOC_Os01g35410, LOC_Os06g30810, LOC_Os05g32580, LOC_Os03g52570, LOC_Os10g35780, LOC_Os04g52670, LOC_Os05g32650, LOC_Os03g59100,
LOC_Os06g04030, LOC_Os03g20080, LOC_Os08g03650, LOC_Os11g30190, LOC_Os12g06480, LOC_Os02g48740, LOC_Os11g41920, LOC_Os10g10664, LOC_Os01g38040, LOC_Os05g50120, LOC_Os01g01600, LOC_Os03g21140, LOC_Os04g30940, LOC_Os10g12640, LOC_Os04g59480, LOC_Os02g54510, LOC_Os03g06950, LOC_Os01g73210, LOC_Os11g10490, LOC_Os11g01180, LOC_Os12g33460, LOC_Os04g32490, LOC_Os01g73990, LOC_Os02g53160, LOC_Os06g46372,
LOC_Os08g22450, LOC_Os02g33380, LOC_Os09g16990, LOC_Os09g09944, LOC_Os12g27950, LOC_Os01g22550, LOC_Os06g31660, LOC_Os08g42100, LOC_Os03g60920, LOC_Os02g40520, LOC_Os06g13690, LOC_Os09g06650, LOC_Os02g16340, LOC_Os02g24470, LOC_Os04g38525, LOC_Os04g51280, LOC_Os01g24940, LOC_Os09g32710, LOC_Os07g01350, LOC_Os08g13000, LOC_Os02g58200, LOC_Os09g29680, LOC_Os01g01115, LOC_Os07g44230, LOC_Os07g27760,
LOC_Os01g37970, LOC_Os04g24710, LOC_Os09g23650, LOC_Os04g43770, LOC_Os02g14870, LOC_Os02g37070, LOC_Os02g39060, LOC_Os12g37740, LOC_Os07g41694, LOC_Os06g47270, LOC_Os05g37884, LOC_Os03g31620, LOC_Os02g36490, LOC_Os02g39500, LOC_Os12g42800, LOC_Os05g19020, LOC_Os02g58730, LOC_Os12g27580, LOC_Os04g28630, LOC_Os05g20110, LOC_Os05g17740, LOC_Os05g45050, LOC_Os08g16620, LOC_Os11g15020, LOC_Os12g01740,
LOC_Os08g19820, LOC_Os10g17980, LOC_Os04g03880, LOC_Os02g27730, LOC_Os06g25770, LOC_Os01g01180, LOC_Os02g48570, LOC_Os01g04280, LOC_Os12g38400, LOC_Os10g25340, LOC_Os02g27260, LOC_Os11g34940, LOC_Os08g19660, LOC_Os07g11710, LOC_Os01g51890, LOC_Os02g13390, LOC_Os01g40560, LOC_Os11g34560, LOC_Os05g38370, LOC_Os12g41350, LOC_Os06g20740, LOC_Os05g40220, LOC_Os03g39000, LOC_Os09g21380, LOC_Os01g50510,
LOC_Os05g32180, LOC_Os12g10770, LOC_Os08g43350, LOC_Os03g26190, LOC_Os05g44390, LOC_Os05g16480, LOC_Os03g39040, LOC_Os06g25990, LOC_Os01g53600, LOC_Os02g46230, LOC_Os01g51520, LOC_Os11g11780, LOC_Os02g28720, LOC_Os11g18610, LOC_Os04g41460, LOC_Os11g07070, LOC_Os08g30554, LOC_Os03g17020, LOC_Os04g37960, LOC_Os08g02190, LOC_Os11g35180, LOC_Os05g18570, LOC_Os06g14500, LOC_Os05g24020, LOC_Os08g14900,
LOC_Os01g11170, LOC_Os04g32180, LOC_Os07g34310, LOC_Os08g40870, LOC_Os10g28009, LOC_Os01g60900, LOC_Os04g12070, LOC_Os05g50880, LOC_Os02g54130, LOC_Os07g39300, LOC_Os04g21600, LOC_Os06g13010, LOC_Os02g05610, LOC_Os06g19250, LOC_Os02g51780, LOC_Os05g37370, LOC_Os01g35050, LOC_Os04g33310, LOC_Os09g28730, LOC_Os05g23800, LOC_Os11g42870, LOC_Os01g43844, LOC_Os02g14900, LOC_Os08g25410, LOC_Os01g53000,
LOC_Os05g32850, LOC_Os10g22270, LOC_Os03g61510, LOC_Os11g09060, LOC_Os11g03110, LOC_Os10g27420, LOC_Os01g59710, LOC_Os06g21390, LOC_Os05g49210, LOC_Os02g49230, LOC_Os10g41770, LOC_Os12g03220, LOC_Os09g32130, LOC_Os04g56610, LOC_Os11g32230, LOC_Os07g07000, LOC_Os04g36880, LOC_Os06g44190, LOC_Os09g03860, LOC_Os12g04530, LOC_Os12g42160, LOC_Os01g51460, LOC_Os03g30744, LOC_Os02g17470, LOC_Os02g19000,
LOC_Os05g33420, LOC_Os02g36910, LOC_Os08g23790, LOC_Os01g06690, LOC_Os11g01580, LOC_Os05g23350, LOC_Os09g24440, ChrSy.fgenesh.gene.51, LOC_Os04g26320, LOC_Os03g60150, LOC_Os06g45770, LOC_Os09g35820, LOC_Os04g35500, LOC_Os09g04560, LOC_Os11g30770, LOC_Os06g12890, LOC_Os10g08550, LOC_Os07g35550, LOC_Os03g12879, LOC_Os07g45300, LOC_Os03g09260, LOC_Os12g17080, LOC_Os06g12190, LOC_Os05g17280, LOC_Os03g55950,
LOC_Os02g51470, LOC_Os06g49830, LOC_Os02g33120, LOC_Os08g31760, LOC_Os07g26920, RPL7A-1, LOC_Os08g44390, LOC_Os09g08570, LOC_Os07g37610, LOC_Os06g06950, LOC_Os11g29620, LOC_Os02g28430, LOC_Os06g50154, LOC_Os06g24260, LOC_Os05g48870, LOC_Os09g23220, LOC_Os12g01170, LOC_Os09g32210, LOC_Os08g27540, LOC_Os10g05120, LOC_Os02g26860, LOC_Os03g08380, LOC_Os01g56860, LOC_Os07g31320, LOC_Os04g55030,
LOC_Os05g13830, LOC_Os06g05820, LOC_Os05g24510, LOC_Os09g38900, LOC_Os04g28090, LOC_Os10g40770, LOC_Os06g40060, LOC_Os12g12664, LOC_Os01g57480, LOC_Os10g28380, LOC_Os06g11440, LOC_Os05g49780, LOC_Os09g33790, LOC_Os05g14940, LOC_Os03g47640, LOC_Os11g09970, LOC_Os12g10290, LOC_Os11g40080, LOC_Os02g05400, LOC_Os01g57324, LOC_Os04g26930, LOC_Os05g04120, LOC_Os10g37170, LOC_Os05g27960, LOC_Os07g16780,
LOC_Os01g25990, LOC_Os12g03540, LOC_Os01g66830, LOC_Os07g17650, LOC_Os12g19230, LOC_Os02g43460, LOC_Os04g56770, LOC_Os01g27330, LOC_Os07g20310, LOC_Os08g40615, LOC_Os12g33956, LOC_Os06g11400, LOC_Os07g08750, LOC_Os01g36390, LOC_Os06g05520, LOC_Os08g34610, LOC_Os09g36120, LOC_Os09g04210, LOC_Os02g34210, LOC_Os02g42506, LOC_Os04g58070, LOC_Os02g15240, LOC_Os05g01520, LOC_Os08g15230, LOC_Os11g44960,
LOC_Os06g16330, LOC_Os03g21830, HSFA2D, LOC_Os06g11830, LOC_Os04g14730, LOC_Os04g54840, LOC_Os06g49440, LOC_Os06g28760, LOC_Os03g44642, LOC_Os02g08480, LOC_Os03g19390, LOC_Os01g47330, LOC_Os08g22600, LOC_Os04g41660, LOC_Os10g29880, LOC_Os03g46920, LOC_Os06g12740, LOC_Os02g07490, LOC_Os08g18894, LOC_Os07g40760, LOC_Os02g31867, LOC_Os04g43550, LOC_Os08g01540, LOC_Os01g25540, LOC_Os02g49420,
LOC_Os07g47300, LOC_Os06g35160, LOC_Os03g15730, LOC_Os03g07950, LOC_Os08g33190, LOC_Os11g16560, LOC_Os08g41650, LOC_Os03g10920, LOC_Os05g28200, MHZ4, LOC_Os02g02730, LOC_Os04g30880, LOC_Os01g66120, LOC_Os01g50770, LOC_Os05g48240, LOC_Os05g31110, LOC_Os11g05160, LOC_Os01g24070, LOC_Os11g43540, LOC_Os04g22570, LOC_Os07g33640, LOC_Os02g06850, LOC_Os01g06600, LOC_Os01g25520, LOC_Os02g26700,
LOC_Os10g29640, LOC_Os01g45590, LOC_Os11g01270, LOC_Os02g57550, LOC_Os02g35890, LOC_Os08g28290, LOC_Os09g07920, LOC_Os01g61410, LOC_Os09g36860, LOC_Os03g26500, LOC_Os02g33710, LOC_Os11g18400, LOC_Os08g27090, LOC_Os08g40070, LOC_Os08g23600, LOC_Os11g35110, LOC_Os02g21860, LOC_Os01g49670, LOC_Os04g40920, LOC_Os02g52620, LOC_Os04g47580, LOC_Os08g30095, LOC_Os10g18170, LOC_Os05g27730, LOC_Os04g55310,
LOC_Os02g04270, LOC_Os06g44030, LOC_Os02g31874, LOC_Os04g40010, LOC_Os08g07200, LOC_Os11g47453, LOC_Os07g01190, LOC_Os12g12920, LOC_Os01g07180, LOC_Os06g16150, LOC_Os07g32690, LOC_Os05g06540, LOC_Os12g39350, LOC_Os04g02730, LOC_Os07g42910, LOC_Os03g60930, LOC_Os01g73840, LOC_Os06g31720, LOC_Os01g69279, LOC_Os10g34500, LOC_Os11g36060, LOC_Os07g09384, LOC_Os02g26680, LOC_Os08g30040, LOC_Os02g41800,
LOC_Os05g44690, LOC_Os03g06700, LOC_Os11g02760, LOC_Os07g35840, LOC_Os04g26841, LOC_Os05g04520, LOC_Os10g12380, LOC_Os01g66810, LOC_Os01g22280, LOC_Os01g42820, LOC_Os10g10214, LOC_Os01g03320, LOC_Os03g07850, LOC_Os09g24220, LOC_Os05g03600, LOC_Os11g26160, LOC_Os04g10240, LOC_Os03g07720, LOC_Os02g08260, LOC_Os12g06780, LOC_Os12g28050, LOC_Os09g03690, LOC_Os12g15700, LOC_Os08g40190, LOC_Os01g68420,
LOC_Os12g06570, LOC_Os11g15610, LOC_Os06g05690, LOC_Os05g37560, LOC_Os10g27210, LOC_Os09g35900, LOC_Os07g34490, LOC_Os03g52870, LOC_Os11g34100, LOC_Os02g31090, LOC_Os03g19760, LOC_Os06g44810, LOC_Os01g01870, LOC_Os02g08530, LOC_Os02g15200, LOC_Os06g42130, LOC_Os07g17910, LOC_Os06g46390, LOC_Os04g01540, LOC_Os03g16620, LOC_Os03g14290, LOC_Os03g26760, LOC_Os04g20010, LOC_Os03g16410, LOC_Os03g53960,
LOC_Os04g57810, LOC_Os01g34260, LOC_Os07g26650, LOC_Os10g26980, LOC_Os01g08650, LOC_Os03g31760, LOC_Os05g32710, LOC_Os02g36749, LOC_Os02g42310, LOC_Os07g33250, LOC_Os02g37340, LOC_Os01g65560, LOC_Os10g21160, LOC_Os07g26770, LOC_Os10g22090, LOC_Os05g04300, LOC_Os11g02000, LOC_Os08g32240, LOC_Os08g13190, LOC_Os01g15520, LOC_Os04g57830, LOC_Os09g01050, LOC_Os04g28170, LOC_Os05g11150, LOC_Os06g23860,
LOC_Os01g25910, LOC_Os11g43000, LOC_Os06g34950, LOC_Os09g38700, LOC_Os07g38540, LOC_Os07g27790, LOC_Os09g24860, LOC_Os11g02640, LOC_Os04g18790, LOC_Os08g34830, LOC_Os01g16460, LOC_Os10g17370, LOC_Os10g34430, LOC_Os07g27780, LOC_Os10g40170, LOC_Os04g15550, LOC_Os12g17070, LOC_Os06g43900, LOC_Os02g03930, LOC_Os10g22780, LOC_Os02g43420, LOC_Os07g42640, LOC_Os07g14960, LOC_Os01g70500, LOC_Os06g08720,
LOC_Os01g11000, LOC_Os07g05390, LOC_Os02g36760, LOC_Os02g16640, LOC_Os05g30770, LOC_Os12g08810, LOC_Os01g56830, LOC_Os01g22850, LOC_Os03g62560, PHT4;7, LOC_Os07g23494, LOC_Os01g42520, LOC_Os10g29040, LOC_Os11g42390, LOC_Os12g24170, LOC_Os11g31110, LOC_Os01g50740, LOC_Os11g45270, LOC_Os04g29530, LOC_Os10g37410, LOC_Os03g52000, LOC_Os10g37280, LOC_Os06g20070, LOC_Os06g31040, LOC_Os09g28550,
LOC_Os09g39350, LOC_Os04g18800, LOC_Os02g43620, LOC_Os09g29630, LOC_Os08g05660, LOC_Os02g54290, LOC_Os03g02390, LOC_Os01g69070, LOC_Os06g32720, LOC_Os07g22450, LOC_Os12g07150, LOC_Os08g16420, LOC_Os08g19270, LOC_Os10g40920, LOC_Os02g10240, LOC_Os12g21730, LOC_Os07g11490, LOC_Os01g61930, LOC_Os02g47980, LOC_Os01g46760, LOC_Os05g50840, LOC_Os01g41990, LOC_Os01g54350, LOC_Os03g59146, LOC_Os05g32350,
LOC_Os06g08740, LOC_Os05g07900, LOC_Os03g30050, LOC_Os06g45950, LOC_Os03g26940, LOC_Os11g34770, LOC_Os10g28370, LOC_Os06g10600, LOC_Os07g11460, LOC_Os03g45900, LOC_Os09g19900, LOC_Os03g37030, LOC_Os07g24290, LOC_Os03g55750, LOC_Os12g41880, LOC_Os01g08970, LOC_Os11g30300, LOC_Os05g33680, LOC_Os08g12160, LOC_Os09g29760, LOC_Os10g11672, LOC_Os11g10510, LOC_Os09g25570, LOC_Os06g29700, LOC_Os01g22760,
LOC_Os10g35150, LOC_Os02g32070, LOC_Os02g16050, LOC_Os07g09020, LOC_Os03g43750, LOC_Os05g10414, LOC_Os11g39130, LOC_Os10g41650, LOC_Os02g55340, LOC_Os01g66740, LOC_Os08g25660, LOC_Os02g56690, LOC_Os12g13760, LOC_Os06g11260, LOC_Os05g04510, LOC_Os07g36460, LOC_Os03g29184, LOC_Os07g13100, LOC_Os08g03410, LOC_Os10g28750, LOC_Os01g71880, LOC_Os02g39450, LOC_Os03g03630, LOC_Os03g17180, LOC_Os05g07460,
LOC_Os02g04110, LOC_Os10g22910, LOC_Os01g09570, LOC_Os05g49910, LOC_Os09g34010, LOC_Os01g41930, LOC_Os01g62610, LOC_Os01g23750, LOC_Os05g04130, LOC_Os05g49070, LOC_Os02g07650, LOC_Os06g03340, LOC_Os05g50700, LOC_Os12g36940, LOC_Os08g03530, LOC_Os02g14120, LOC_Os01g16530, LOC_Os04g43590, LOC_Os05g34460, LOC_Os08g21760, LOC_Os06g32980, LOC_Os05g37280, LOC_Os06g33210, LOC_Os07g13170, LOC_Os08g41040,
LOC_Os01g14830, LOC_Os02g47190, LOC_Os03g31000, LOC_Os07g43200, LOC_Os05g16440, LOC_Os07g34580, LOC_Os02g16290, LOC_Os05g24090, LOC_Os02g38700, LOC_Os02g55950, LOC_Os04g18980, LOC_Os06g35320, LOC_Os09g25860, LOC_Os03g44340, LOC_Os02g17870, LOC_Os05g11950, LOC_Os09g25600, LOC_Os03g59580, LOC_Os11g17380, LOC_Os06g32500, LOC_Os01g33040, LOC_Os09g01500, LOC_Os02g03920, LOC_Os12g34320, LOC_Os10g38570,
LOC_Os01g45690, LOC_Os12g12765, LOC_Os01g16124, LOC_Os02g19160, LOC_Os11g09470, LOC_Os11g38830, LOC_Os09g15180, LOC_Os02g33790, LOC_Os03g37260, LOC_Os07g25150, LOC_Os02g42314, LOC_Os06g15750, LOC_Os05g32450, LOC_Os12g35250, LOC_Os02g09470, LOC_Os01g23530, LOC_Os07g09580, LOC_Os08g13690, LOC_Os10g35580, LOC_Os06g09260, LOC_Os02g46030, LOC_Os03g50790, LOC_Os06g37970, LOC_Os02g46180, LOC_Os10g01310,
LOC_Os08g19114, LOC_Os06g50650, LOC_Os03g05430, LOC_Os12g10840, LOC_Os03g26070, LOC_Os09g09380, LOC_Os09g18540, LOC_Os12g01640, LOC_Os10g37670, LOC_Os05g08200, LOC_Os09g30498, LOC_Os05g32150, LOC_Os03g20460, LOC_Os07g40280, LOC_Os02g02840, LOC_Os04g43190, LOC_Os07g29330, LOC_Os07g22400, LOC_Os12g07820, LOC_Os07g27370, LOC_Os02g01040, LOC_Os01g73770, LOC_Os07g26350, ChrUn.fgenesh.gene.69, LOC_Os03g63750,
LOC_Os01g09760, LOC_Os08g18150, LOC_Os04g28880, LOC_Os02g12290, LOC_Os08g34500, LOC_Os09g20960, LOC_Os10g33560, LOC_Os02g06360, LOC_Os02g19090, LOC_Os08g41440, LOC_Os04g53010, LOC_Os05g27290, LOC_Os11g09700, LOC_Os09g32060, LOC_Os05g09520, LOC_Os03g43930, LOC_Os02g57640, LOC_Os06g32430, LOC_Os05g40750, LOC_Os04g51960, LOC_Os04g42134, LOC_Os04g27250, LOC_Os07g34830, LOC_Os07g26510, LOC_Os08g40250
